Organism: Gluconacetobacter diazotrophicus PA1 5. Proteins placed by automatic annotation (unreviewed entries).

Other members. Genes: GDI3530 (A9H4R7)

Pathway: bacterial cellulose biosynthesis (glycan metabolism) in Gluconacetobacter diazotrophicus PA1 5.
